# Styrene degradation - Aedoeadaptatus ivorii
KEGG pathway piv00643
Organism: Aedoeadaptatus ivorii (Prokaryotes > Bacteria > other Bacillota > Aedoeadaptatus)
Projected from a reference pathway through KEGG orthologs, so not all of it need apply to this organism.
Class: Metabolism > Xenobiotics biodegradation and metabolism

Reactions:
- Lactoyl-CoA => (S)-Lactate. Lactoyl-CoA + Acetate <=> (S)-Lactate + Acetyl-CoA (R05508, EC 2.8.3.1). Catalysed by propionate CoA-transferase: scoA (NCTC13079_00071).
- Acrylamide => Acrylic acid. Acrylic acid + Ammonia <=> Acrylamide + H2O (R05551, EC 3.5.1.4). Catalysed by amidase: nylA (NCTC13079_01359), fmdA (NCTC13079_00465).
- 2-Phenylacetamide => Phenylacetic acid. 2-Phenylacetamide + H2O <=> Phenylacetic acid + Ammonia (R02540, EC 3.5.1.4). Catalysed by amidase: nylA, fmdA.
